# Pyruvate metabolism - Euhalothece natronophila
KEGG pathway enn00620
Organism: Euhalothece natronophila (Prokaryotes > Bacteria > Cyanobacteriota > Euhalothece)
The steps and any description are KEGG's general ones. This genome's genes are matched to them by orthology.
Only part of this genome's gene assignments is listed here.
Class: Metabolism > Carbohydrate metabolism

## Pyruvate oxidation, pyruvate => acetyl-CoA (module M00307, complete in this genome)
1. Pyruvate + Thiamin diphosphate => 2-(alpha-Hydroxyethyl)thiamine diphosphate. Pyruvate + Thiamin diphosphate <=> 2-(alpha-Hydroxyethyl)thiamine diphosphate + CO2 (R00014, EC 1.2.4.1). Catalysed by pyruvate dehydrogenase E1 component subunit alpha: pdhA (FRE64_03895); pyruvate dehydrogenase E1 component subunit beta: FRE64_01770.
2. 2-(alpha-Hydroxyethyl)thiamine diphosphate + Enzyme N6-(lipoyl)lysine <=> [Dihydrolipoyllysine-residue acetyltransferase] S-acetyldihydrolipoyllysine + Thiamin diphosphate (R03270, EC 1.2.4.1). Catalysed by pyruvate dehydrogenase E1 component subunit alpha: pdhA; pyruvate dehydrogenase E1 component subunit beta: FRE64_01770.
3. [Dihydrolipoyllysine-residue acetyltransferase] S-acetyldihydrolipoyllysine <=> Acetyl-CoA + Enzyme N6-(dihydrolipoyl)lysine. Acetyl-CoA + Enzyme N6-(dihydrolipoyl)lysine <=> CoA + [Dihydrolipoyllysine-residue acetyltransferase] S-acetyldihydrolipoyllysine (R02569, EC 2.3.1.12). Catalysed by pyruvate dehydrogenase E2 component (dihydrolipoyllysine-residue acetyltransferase): FRE64_02670.
Alternative to steps 1-3: Pyruvate => Acetyl-CoA. Pyruvate + CoA + NAD+ <=> Acetyl-CoA + CO2 + NADH + H+ (R00209, EC 1.2.1.104). Catalysed by pyruvate dehydrogenase E1 component subunit alpha: pdhA; pyruvate dehydrogenase E1 component subunit beta: FRE64_01770; dihydrolipoyl dehydrogenase: lpdA (FRE64_11715); pyruvate dehydrogenase E2 component (dihydrolipoyllysine-residue acetyltransferase): FRE64_02670.
4. Enzyme N6-(dihydrolipoyl)lysine <=> Enzyme N6-(lipoyl)lysine. Enzyme N6-(dihydrolipoyl)lysine + NAD+ <=> Enzyme N6-(lipoyl)lysine + NADH + H+ (R07618, EC 1.8.1.4). Catalysed by dihydrolipoyl dehydrogenase: lpdA.

## Further reactions
Phosphoenolpyruvate => Oxaloacetate. Orthophosphate + Oxaloacetate <=> H2O + Phosphoenolpyruvate + CO2 (R00345, EC 4.1.1.31). Catalysed by phosphoenolpyruvate carboxylase: FRE64_03200.
Acetyl phosphate <=> Acetate. ATP + Acetate <=> ADP + Acetyl phosphate (R00315, EC 2.7.2.1). Catalysed by acetate kinase: FRE64_09555.
Pyruvate <=> Phosphoenolpyruvate. ATP + Pyruvate + H2O <=> AMP + Phosphoenolpyruvate + Orthophosphate (R00199, EC 2.7.9.2). Catalysed by pyruvate, water dikinase: FRE64_04085, ppsA (FRE64_12185).
Phosphoenolpyruvate => Pyruvate. ATP + Pyruvate <=> ADP + Phosphoenolpyruvate (R00200, EC 2.7.1.40). Catalysed by pyruvate kinase: pyk (FRE64_12190), pyk (FRE64_15250).
Acetyl phosphate => Acetate. Acetyl phosphate + H2O <=> Acetate + Orthophosphate (R00317, EC 3.6.1.7). Catalysed by acylphosphatase: FRE64_01460.
Acetyl-CoA + Formate <=> Pyruvate. Acetyl-CoA + Formate <=> CoA + Pyruvate (R00212, EC 2.3.1.54). Catalysed by formate C-acetyltransferase: pflB (FRE64_01305).
Acetate <=> Acetyl adenylate. ATP + Acetate <=> Diphosphate + Acetyl adenylate (R00316, EC 6.2.1.1). Catalysed by acetyl-CoA synthetase: acs (FRE64_12010).
Acetyl adenylate <=> Acetyl-CoA. Acetyl adenylate + CoA <=> AMP + Acetyl-CoA (R00236, EC 6.2.1.1). Catalysed by acetyl-CoA synthetase: acs.
Acetyl-CoA => (R)-2-Hydroxybutane-1,2,4-tricarboxylate. Acetyl-CoA + H2O + 2-Oxoglutarate <=> (R)-2-Hydroxybutane-1,2,4-tricarboxylate + CoA (R00271, EC 2.3.3.14). Catalysed by homocitrate synthase NifV: nifV (FRE64_02085).
(S)-Malate <=> Pyruvate. (S)-Malate + NAD+ <=> Pyruvate + CO2 + NADH + H+ (R00214, EC 1.1.1.38). Catalysed by malate dehydrogenase (oxaloacetate-decarboxylating): FRE64_04020.
Acetyl-CoA => Malonyl-CoA. ATP + Acetyl-CoA + HCO3- <=> ADP + Orthophosphate + Malonyl-CoA (R00742, EC 6.4.1.2). Catalysed by acetyl-CoA carboxylase, biotin carboxylase subunit: accC (FRE64_10120); acetyl-CoA carboxylase carboxyl transferase subunit alpha: accA (FRE64_14820); acetyl-CoA carboxylase carboxyl transferase subunit beta: accD (FRE64_11190); acetyl-CoA carboxylase biotin carboxyl carrier protein: accB (FRE64_08725).
Acetyl-CoA => alpha-Isopropylmalate. alpha-Isopropylmalate + CoA <=> Acetyl-CoA + 3-Methyl-2-oxobutanoic acid + H2O (R01213, EC 2.3.3.13). Catalysed by 2-isopropylmalate synthase: FRE64_02635, cimA (FRE64_09785).
(R)-Lactate <=> Pyruvate. (R)-Lactate + NAD+ <=> Pyruvate + NADH + H+ (R00704, EC 1.1.1.28). Catalysed by D-lactate dehydrogenase: FRE64_15215.
Phosphoenolpyruvate => Pyruvate. Nucleoside triphosphate + Pyruvate <=> NDP + Phosphoenolpyruvate (R02320, EC 2.7.1.40). Catalysed by pyruvate kinase: pyk.
Acetaldehyde <=> Acetyl-CoA. Acetaldehyde + CoA + NAD+ <=> Acetyl-CoA + NADH + H+ (R00228, EC 1.2.1.10). Catalysed by acetaldehyde dehydrogenase / alcohol dehydrogenase: adhE (FRE64_01315).
Acetaldehyde <=> Acetate. Acetaldehyde + NAD+ + H2O <=> Acetate + NADH + H+ (R00710, EC 1.2.1.3). Catalysed by aldehyde dehydrogenase (NAD+): FRE64_11660.
Ethanol <=> Acetaldehyde. Ethanol + NAD+ <=> Acetaldehyde + NADH + H+ (R00754, EC 1.1.1.1). Catalysed by S-(hydroxymethyl)glutathione dehydrogenase / alcohol dehydrogenase: FRE64_00375; acetaldehyde dehydrogenase / alcohol dehydrogenase: adhE; alcohol dehydrogenase, propanol-preferring: adhP (FRE64_09590).
(R)-S-Lactoylglutathione => (R)-Lactate. (R)-S-Lactoylglutathione + H2O <=> Glutathione + (R)-Lactate (R01736, EC 3.1.2.6). Catalysed by hydroxyacylglutathione hydrolase: gloB (FRE64_06570).

## Modules complete in this genome
Pyruvate oxidation, pyruvate => acetyl-CoA (M00307)
